A KEGG organism pathway
Organism: Burkholderia mallei NCTC 10247 (Prokaryotes > Bacteria > Betaproteobacteria > Burkholderia)
Projected from a reference pathway through KEGG orthologs, so not all of it need apply to this organism.

## Reaction sequence 1
1. D-Glucose 1-phosphate => dTDP-glucose. dTTP + D-Glucose 1-phosphate <=> Diphosphate + dTDP-glucose (R02328, EC 2.7.7.24). Catalysed by glucose-1-phosphate thymidylyltransferase: rfbA (BMA10247_1851).
2. dTDP-glucose => dTDP-4-oxo-6-deoxy-D-glucose. dTDP-glucose <=> dTDP-4-oxo-6-deoxy-D-glucose + H2O (R06513, EC 4.2.1.46). Catalysed by dTDP-glucose 4,6-dehydratase: rfbB (BMA10247_1852).
3. dTDP-4-oxo-6-deoxy-D-glucose <=> dTDP-4-dehydro-beta-L-rhamnose (R06514, EC 5.1.3.13). Catalysed by dTDP-4-dehydrorhamnose 3,5-epimerase: rfbC (BMA10247_1850).
4. dTDP-4-dehydro-beta-L-rhamnose => dTDP-L-rhamnose. dTDP-L-rhamnose + NADP+ <=> dTDP-4-dehydro-beta-L-rhamnose + NADPH + H+ (R02777, EC 1.1.1.133). Catalysed by dTDP-4-dehydrorhamnose reductase: rfbD (BMA10247_1849).

## Further reactions
* D-Glucose 1-phosphate <=> D-Glucose 6-phosphate (R08639, EC 5.4.2.2). Catalysed by phosphomannomutase / phosphoglucomutase: BMA10247_2064.
* 1D-myo-Inositol 3-phosphate => myo-Inositol. 1D-myo-Inositol 3-phosphate + H2O <=> myo-Inositol + Orthophosphate (R01187, EC 3.1.3.25). Catalysed by myo-inositol-1(or 4)-monophosphatase: suhB (BMA10247_1441).
* myo-Inositol => 2,4,6/3,5-Pentahydroxycyclohexanone. myo-Inositol + NAD+ <=> 2,4,6/3,5-Pentahydroxycyclohexanone + NADH + H+ (R01183, EC 1.1.1.18). Catalysed by myo-inositol 2-dehydrogenase / D-chiro-inositol 1-dehydrogenase: BMA10247_0731, BMA10247_0732.
* D-Glucose => D-Glucose 6-phosphate. ATP + D-Glucose <=> ADP + D-Glucose 6-phosphate (R00299, EC 2.7.1.2). Catalysed by glucokinase: BMA10247_2002.

This pathway is Streptomycin biosynthesis - Burkholderia mallei NCTC 10247.
KEGG pathway bmn00521
Class: Metabolism > Biosynthesis of other secondary metabolites

## Modules complete in this genome
* dTDP-L-Rha biosynthesis, Glc-1P => dTDP-L-Rha (M00793)
